RNA polymerase in Candidatus Falkowbacteria bacterium

Genome GCA_016699775.1 (Other_Bacteria); 5 of 16 orthologous groups present.

- RpoA, DNA-directed RNA polymerase, alpha subunit/40 kD subunit (COG0202): IPN41_02300 (QQS60782.1, 277 aa)
- RpoB, DNA-directed RNA polymerase, beta subunit/140 kD subunit (COG0085): IPN41_03550 (QQS60172.1, 1097 aa)
- RpoC, DNA-directed RNA polymerase, beta' subunit/160 kD subunit (COG0086): IPN41_03545 (QQS60171.1, 1307 aa)
- RpoD, DNA-directed RNA polymerase, sigma subunit (sigma70/sigma32) (COG0568): IPN41_02990 (QQS60068.1, 407 aa), IPN41_03770 (QQS60810.1, 371 aa)
- RpoE, DNA-directed RNA polymerase specialized sigma subunit, sigma24 family (COG1595): IPN41_01765 (QQS60679.1, 196 aa), IPN41_01875 (QQS60701.1, 186 aa)
Not found in this genome: RpoE (COG3343), RpoEps (COG5503), RpoF (COG1460), RpoN (COG1508), RpoZ (COG1758), FliA (COG1191), RPB5 (COG2012), RPB7 (COG1095), RPB9 (COG1594), RPB11 (COG1761), RPC10 (COG1996)
